One subsystem of iMK735 (YeastsModels), a genome-scale metabolic model of Yarrowia lipolytica CLIB122: 7 reactions.

reaction | equation | compartment | EC | gene rule | PMID
biomass yarrowia 0.4% bal YL | 1.1348 1 3 beta D Glucan + 0.4588 L Alanine + 0.046 AMP + 0.1607 L Arginine + 0.1017 L Asparagine + 0.2975 L Aspartate + 17.05 ATP + 0.0447 CMP + 0.0066 L Cysteine + 0.0036 dAMP + 0.0024 dCMP + 0.0024 dGMP + 0.0036 dTMP + 0.0007 Ergosterol + 0.1054 L Glutamine + 0.3018 L Glutamate + 0.2904 Glycine + 0.5185 glycogen + 0.046 GMP + 17.05 H2O + 0.0663 L Histidine + 0.1927 L Isoleucine + 0.2964 L Leucine + 0.2862 L Lysine + 0.8079 Mannan + 0.0507 L Methionine + 6e-06 Phosphatidate yeast specific + 6e-05 Phosphatidylcholine yeast specific + 4.5e-05 phosphatidylethanolamine yeast specific + 0.1339 L Phenylalanine + 0.1647 L Proline + 1.7e-05 phosphatidylserine yeast specific + 5.3e-05 phosphatidyl 1D myo inositol yeast specific + 0.1854 L Serine + 0.02 Sulfate + 0.1914 L Threonine + 0.0234 Trehalose + 6.6e-05 triglyceride yeast specific + 0.0284 L Tryptophan + 0.102 L Tyrosine + 0.0599 UMP + 0.2646 L Valine + 0.0015 zymosterol → 17.05 ADP + 17.05 H + 17.05 Phosphate | cytosol | - | - | -
biomass yarrowia 1.3% bal YL | 1.16963 1 3 beta D Glucan + 0.47277 L Alanine + 0.0474 AMP + 0.16559 L Arginine + 0.1048 L Asparagine + 0.30656 L Aspartate + 17.05 ATP + 0.04606 CMP + 0.0068 L Cysteine + 0.00371 dAMP + 0.00247 dCMP + 0.00247 dGMP + 0.00371 dTMP + 0.00072 Ergosterol + 0.10861 L Glutamine + 0.31099 L Glutamate + 0.29924 Glycine + 0.53429 glycogen + 0.0474 GMP + 17.05 H2O + 0.06832 L Histidine + 0.19857 L Isoleucine + 0.30543 L Leucine + 0.29492 L Lysine + 0.8325 Mannan + 0.05224 L Methionine + 1e-05 Phosphatidate yeast specific + 6e-05 Phosphatidylcholine yeast specific + 5e-05 phosphatidylethanolamine yeast specific + 0.13798 L Phenylalanine + 0.16972 L Proline + 2e-05 phosphatidylserine yeast specific + 5e-05 phosphatidyl 1D myo inositol yeast specific + 0.19105 L Serine + 0.02061 Sulfate + 0.19723 L Threonine + 0.02441 Trehalose + 0.00016 triglyceride yeast specific + 0.02926 L Tryptophan + 0.10511 L Tyrosine + 0.06172 UMP + 0.27266 L Valine + 0.00155 zymosterol → 17.05 ADP + 17.05 H + 17.05 Phosphate | cytosol | - | - | -
biomass yarrowia 5.1% bal YL | 1.12434 1 3 beta D Glucan + 0.45457 L Alanine + 0.04558 AMP + 0.15922 L Arginine + 0.10076 L Asparagine + 0.29476 L Aspartate + 17.05 ATP + 0.04429 CMP + 0.00654 L Cysteine + 0.00357 dAMP + 0.00238 dCMP + 0.00238 dGMP + 0.00357 dTMP + 0.00069 Ergosterol + 0.10443 L Glutamine + 0.29902 L Glutamate + 0.28772 Glycine + 0.51372 glycogen + 0.04558 GMP + 17.05 H2O + 0.06569 L Histidine + 0.19092 L Isoleucine + 0.29367 L Leucine + 0.28356 L Lysine + 0.80045 Mannan + 0.05023 L Methionine + 1e-05 Phosphatidate yeast specific + 6e-05 Phosphatidylcholine yeast specific + 4e-05 phosphatidylethanolamine yeast specific + 0.13267 L Phenylalanine + 0.16318 L Proline + 2e-05 phosphatidylserine yeast specific + 5e-05 phosphatidyl 1D myo inositol yeast specific + 0.18369 L Serine + 0.01982 Sulfate + 0.18964 L Threonine + 0.02814 Trehalose + 0.00063 triglyceride yeast specific + 0.02814 L Tryptophan + 0.10106 L Tyrosine + 0.05953 UMP + 0.26216 L Valine + 0.00149 zymosterol → 17.05 ADP + 17.05 H + 17.05 Phosphate | cytosol | - | - | -
biomass yarrowia 20% bal YL | 0.94781 1 3 beta D Glucan + 0.3832 L Alanine + 0.03842 AMP + 0.13422 L Arginine + 0.08494 L Asparagine + 0.24848 L Aspartate + 17.05 ATP + 0.03733 CMP + 0.00551 L Cysteine + 0.00301 dAMP + 0.002 dCMP + 0.002 dGMP + 0.00301 dTMP + 0.00058 Ergosterol + 0.08803 L Glutamine + 0.25207 L Glutamate + 0.24255 Glycine + 0.43306 glycogen + 0.03842 GMP + 17.05 H2O + 0.05538 L Histidine + 0.16095 L Isoleucine + 0.24756 L Leucine + 0.23904 L Lysine + 0.67478 Mannan + 0.04235 L Methionine + 1e-05 Phosphatidate yeast specific + 5e-05 Phosphatidylcholine yeast specific + 4e-05 phosphatidylethanolamine yeast specific + 0.11184 L Phenylalanine + 0.13756 L Proline + 1e-05 phosphatidylserine yeast specific + 4e-05 phosphatidyl 1D myo inositol yeast specific + 0.15485 L Serine + 0.01605 Sulfate + 0.15968 L Threonine + 0.01954 Trehalose + 0.00246 triglyceride yeast specific + 0.02327 L Tryptophan + 0.08519 L Tyrosine + 0.05003 UMP + 0.221 L Valine + 0.00125 zymosterol → 17.05 ADP + 17.05 H + 17.05 Phosphate | cytosol | - | - | -
biomass yarrowia 40% bal YL | 0.71086 1 3 beta D Glucan + 0.2874 L Alanine + 0.02882 AMP + 0.10067 L Arginine + 0.06371 L Asparagine + 0.18636 L Aspartate + 15.31 ATP + 0.028 CMP + 0.00413 L Cysteine + 0.00226 dAMP + 0.0015 dCMP + 0.0015 dGMP + 0.00226 dTMP + 0.00044 Ergosterol + 0.06602 L Glutamine + 0.18905 L Glutamate + 0.18191 Glycine + 0.3248 glycogen + 0.02882 GMP + 15.31 H2O + 0.04153 L Histidine + 0.12071 L Isoleucine + 0.18567 L Leucine + 0.17928 L Lysine + 0.50608 Mannan + 0.03176 L Methionine + 4e-05 Phosphatidylcholine yeast specific + 3e-05 phosphatidylethanolamine yeast specific + 0.08388 L Phenylalanine + 0.10317 L Proline + 1e-05 phosphatidylserine yeast specific + 3e-05 phosphatidyl 1D myo inositol yeast specific + 0.11614 L Serine + 0.01253 Sulfate + 0.1199 L Threonine + 0.01466 Trehalose + 0.00493 triglyceride yeast specific + 0.01779 L Tryptophan + 0.06389 L Tyrosine + 0.03752 UMP + 0.16575 L Valine + 0.00094 zymosterol → 15.31 ADP + 15.31 H + 15.31 Phosphate | cytosol | - | - | -
biomass yarrowia 60% bal YL | 0.4739 1 3 beta D Glucan + 0.1916 L Alanine + 0.01921 AMP + 0.06711 L Arginine + 0.04247 L Asparagine + 0.12424 L Aspartate + 10.08 ATP + 0.01867 CMP + 0.00276 L Cysteine + 0.0015 dAMP + 0.001 dCMP + 0.001 dGMP + 0.0015 dTMP + 0.00029 Ergosterol + 0.04402 L Glutamine + 0.12604 L Glutamate + 0.12127 Glycine + 0.21653 glycogen + 0.01921 GMP + 10.08 H2O + 0.02769 L Histidine + 0.08047 L Isoleucine + 0.12378 L Leucine + 0.11952 L Lysine + 0.33739 Mannan + 0.02117 L Methionine + 3e-05 Phosphatidylcholine yeast specific + 2e-05 phosphatidylethanolamine yeast specific + 0.05592 L Phenylalanine + 0.06878 L Proline + 1e-05 phosphatidylserine yeast specific + 2e-05 phosphatidyl 1D myo inositol yeast specific + 0.07743 L Serine + 0.00835 Sulfate + 0.07993 L Threonine + 0.00977 Trehalose + 0.00739 triglyceride yeast specific + 0.01186 L Tryptophan + 0.0426 L Tyrosine + 0.02501 UMP + 0.1105 L Valine + 0.00063 zymosterol → 10.08 ADP + 10.08 H + 10.08 Phosphate | cytosol | - | - | -
biomass yarrowia 80% bal YL | 0.23695 1 3 beta D Glucan + 0.0958 L Alanine + 0.00961 AMP + 0.03356 L Arginine + 0.02124 L Asparagine + 0.06212 L Aspartate + 5.04 ATP + 0.00933 CMP + 0.00138 L Cysteine + 0.00075 dAMP + 0.0005 dCMP + 0.0005 dGMP + 0.00075 dTMP + 0.00015 Ergosterol + 0.02201 L Glutamine + 0.06302 L Glutamate + 0.06064 Glycine + 0.10827 glycogen + 0.00961 GMP + 5.04 H2O + 0.01384 L Histidine + 0.04024 L Isoleucine + 0.06189 L Leucine + 0.05976 L Lysine + 0.016869 Mannan + 0.01059 L Methionine + 1e-05 Phosphatidylcholine yeast specific + 1e-05 phosphatidylethanolamine yeast specific + 0.02796 L Phenylalanine + 0.03439 L Proline + 1e-05 phosphatidyl 1D myo inositol yeast specific + 0.03871 L Serine + 0.00418 Sulfate + 0.03997 L Threonine + 0.00489 Trehalose + 0.00985 triglyceride yeast specific + 0.00593 L Tryptophan + 0.0213 L Tyrosine + 0.01251 UMP + 0.05525 L Valine + 0.00031 zymosterol → 5.04 ADP + 5.04 H + 5.04 Phosphate | cytosol | - | - | -

Subsystem: biomass